Transport, Inner Membrane in Niabella soli DSM 19437 JS13 8 DSM 19437
Subsystem of EMBL GEMs Niabella soli DSM 19437 JS13 8 DSM 19437, a genome-scale metabolic model of Niabella soli DSM 19437 JS13 8 DSM 19437. It holds 114 reactions and 37 genes.
The model file names no subsystems; reactions are grouped by the subsystem or pathway that their identifiers have in BiGG, VMH, KEGG or MetaCyc, so a group may be only a fragment of its pathway.

reaction | equation | compartment | EC | gene rule | PMID
12DGR120tipp: 1,2 diacylglycerol transport via flipping (periplasm to cytoplasm, n-C12:0) | 1,2-Diacyl-sn-glycerol (didodecanoyl, n-C12:0) [periplasm] => 1,2-Diacyl-sn-glycerol (didodecanoyl, n-C12:0) [cytosol] | several | - | - | -
12DGR140tipp: 1,2 diacylglycerol transport via flipping (periplasm to cytoplasm, n-C14:0) | 1,2-Diacyl-sn-glycerol (ditetradecanoyl, n-C14:0) [periplasm] => 1,2-Diacyl-sn-glycerol (ditetradecanoyl, n-C14:0) [cytosol] | several | - | - | -
12DGR160tipp: 1,2 diacylglycerol transport via flipping (periplasm to cytoplasm, n-C16:0) | 1,2-Diacyl-sn-glycerol (dihexadecanoyl, n-C16:0) [periplasm] => 1,2-Diacyl-sn-glycerol (dihexadecanoyl, n-C16:0) [cytosol] | several | - | - | -
12DGR161tipp: 1,2 diacylglycerol transport via flipping (periplasm to cytoplasm, n-C16:1) | 1,2-Diacyl-sn-glycerol (dihexadec-9-enoyl, n-C16:1) [periplasm] => 1,2-Diacyl-sn-glycerol (dihexadec-9-enoyl, n-C16:1) [cytosol] | several | - | - | -
12DGR180tipp: 1,2 diacylglycerol transport via flipping (periplasm to cytoplasm, n-C18:0) | 1,2-Diacyl-sn-glycerol (dioctadecanoyl, n-C18:0) [periplasm] => 1,2-Diacyl-sn-glycerol (dioctadecanoyl, n-C18:0) [cytosol] | several | - | - | -
12DGR181tipp: 1,2 diacylglycerol transport via flipping (periplasm to cytoplasm, n-C18:1) | 1,2-Diacyl-sn-glycerol (dioctadec-11-enoyl, n-C18:1) [periplasm] => 1,2-Diacyl-sn-glycerol (dioctadec-11-enoyl, n-C18:1) [cytosol] | several | - | - | -
2DHGLCNkt_tpp: 2DHGLCNkt tpp | H+ [periplasm] + 2-Dehydro-D-gluconate [periplasm] => H+ [cytosol] + 2-Dehydro-D-gluconate [cytosol] | several | - | - | -
4HOXPACt2pp: 4 hydroxyphenylacetate transport in via proton symport periplasm | H+ [periplasm] + 4-Hydroxyphenylacetate [periplasm] => H+ [cytosol] + 4-Hydroxyphenylacetate [cytosol] | several | - | WP_025298683.1 | -
5DGLCNt2rpp: 5-Dehydro-D-gluconate transport via proton symport, reversible (periplasm) | 5-Dehydro-D-gluconate [periplasm] + H+ [periplasm] <=> 5-Dehydro-D-gluconate [cytosol] + H+ [cytosol] | several | - | WP_008587269.1 | -
ACt2rpp: Acetate reversible transport via proton symport (periplasm) | Acetate [periplasm] + H+ [periplasm] <=> Acetate [cytosol] + H+ [cytosol] | several | - | WP_008584458.1 | -
ADNt2pp: Adenosine transport in via proton symport (periplasm) | Adenosine [periplasm] + H+ [periplasm] <=> Adenosine [cytosol] + H+ [cytosol] | several | - | WP_025298565.1 | -
ASO3t4pp: Arsenite transporter via sodium antiport (periplasm) | Arsenite [cytosol] + Sodium [periplasm] => Sodium [cytosol] + Arsenite [periplasm] | several | - | - | -
ASO4rt2rpp: Arsenate reversible transport via symport (periplasm) | H+ [periplasm] + Arsenate [periplasm] <=> Arsenate [cytosol] + H+ [cytosol] | several | - | WP_008586842.1 | -
ASPt2_2pp: Aspartate transport via proton symport (2 H) (periplasm) | L-Aspartate [periplasm] + 2 H+ [periplasm] => L-Aspartate [cytosol] + 2 H+ [cytosol] | several | - | WP_008584458.1 | -
ASPt2pp: L-aspartate transport in via proton symport (periplasm) | L-Aspartate [periplasm] + H+ [periplasm] => L-Aspartate [cytosol] + H+ [cytosol] | several | - | WP_025298690.1 | -
BUTt2rpp: Butyrate transport via proton symport, reversible (periplasm) | Butyrate (n-C4:0) [periplasm] + H+ [periplasm] <=> Butyrate (n-C4:0) [cytosol] + H+ [cytosol] | several | - | - | -
BZt1pp: Benzoate transport in via proton symport (periplasm) | H+ [periplasm] + Benzoate [periplasm] => H+ [cytosol] + Benzoate [cytosol] | several | - | WP_008584458.1 | -
CATECHOLtpp: Catechol transport via diffusion   periplasm | Catechol [periplasm] <=> Catechol [cytosol] | several | - | - | -
CO2tpp: CO2 transporter via diffusion (periplasm) | CO2 [periplasm] <=> CO2 [cytosol] | several | - | none (spontaneous) | -
CRNabcpp: L-carnitine transport via ABC system (periplasm) | ATP [cytosol] + H2O [cytosol] + L-Carnitine [periplasm] => ADP [cytosol] + L-Carnitine [cytosol] + H+ [cytosol] + Phosphate [cytosol] | several | - | - | -
CRNt2rpp: L-carnitine outward transport (H+ antiport) | L-Carnitine [periplasm] + H+ [periplasm] <=> L-Carnitine [cytosol] + H+ [cytosol] | several | - | WP_008584117.1 | -
CRNDabcpp: D-carnitine transport via ABC system (periplasm) | ATP [cytosol] + H2O [cytosol] + D-Carnitine [periplasm] => ADP [cytosol] + D-Carnitine [cytosol] + H+ [cytosol] + Phosphate [cytosol] | several | - | - | -
CRNDt2rpp: D-carnitine outward transport (H+ antiport) | D-Carnitine [periplasm] + H+ [periplasm] <=> D-Carnitine [cytosol] + H+ [cytosol] | several | - | WP_008584117.1 | -
CYTDt2pp: Cytidine transport in via proton symport (periplasm) | Cytidine [periplasm] + H+ [periplasm] <=> Cytidine [cytosol] + H+ [cytosol] | several | - | WP_025298565.1 | -
DADNt2pp: Deoxyadenosine transport in via proton symport (periplasm) | Deoxyadenosine [periplasm] + H+ [periplasm] => Deoxyadenosine [cytosol] + H+ [cytosol] | several | - | WP_025298565.1 | -
DALAt2pp: D-alanine transport in via proton symport (periplasm) | D-Alanine [periplasm] + H+ [periplasm] => D-Alanine [cytosol] + H+ [cytosol] | several | - | - | -
DARBt3ipp: D-arabinose transport via proton antiport (periplasm) | H+ [periplasm] + D Arabinose [cytosol] => H+ [cytosol] + D Arabinose [periplasm] | several | - | WP_008582260.1 or WP_008586175.1 | -
DCYTt2pp: Deoxycytidine transport in via proton symport (periplasm) | Deoxycytidine [periplasm] + H+ [periplasm] => Deoxycytidine [cytosol] + H+ [cytosol] | several | - | WP_025298565.1 | -
DGSNt2pp: Deoxyguanosine transport in via proton symport (periplasm) | Deoxyguanosine [periplasm] + H+ [periplasm] => Deoxyguanosine [cytosol] + H+ [cytosol] | several | - | WP_025298565.1 | -
DINSt2pp: Deoxyinosine transport in via proton symport (periplasm) | Deoxyinosine [periplasm] + H+ [periplasm] => Deoxyinosine [cytosol] + H+ [cytosol] | several | - | WP_025298565.1 | -
DURIt2pp: Deoxyuridine transport in via proton symport (periplasm) | Deoxyuridine [periplasm] + H+ [periplasm] => Deoxyuridine [cytosol] + H+ [cytosol] | several | - | WP_025298565.1 | -
ETOHtrpp: Ethanol reversible transport via diffusion (periplasm) | Ethanol [periplasm] <=> Ethanol [cytosol] | several | - | none (spontaneous) | -
FE2Gabcpp: Iron (II) transport via ABC system (GTP) (periplasm) | GTP [cytosol] + H2O [cytosol] + Fe2+ [periplasm] => Fe2+ [cytosol] + GDP [cytosol] + H+ [cytosol] + Phosphate [cytosol] | several | - | WP_025298943.1 | -
FE3Gabcpp: Iron (III) transport via ABC system (GTP) (periplasm) | GTP [cytosol] + H2O [cytosol] + Fe3+ [periplasm] => Fe3+ [cytosol] + GDP [cytosol] + H+ [cytosol] + Phosphate [cytosol] | several | - | WP_025298943.1 | -
FEENTERtpp: Enterochelin transport (secretion) | Enterochelin [cytosol] + H+ [periplasm] => H+ [cytosol] + Enterochelin [periplasm] | several | - | WP_008583948.1 | -
FUCtpp: L-fucose transport via proton symport (periplasm) | L-Fucose [periplasm] + H+ [periplasm] <=> L-Fucose [cytosol] + H+ [cytosol] | several | - | WP_008582256.1 or WP_008588207.1 | -
FUMt2_2pp: Fumarate transport via proton symport (2 H) (periplasm) | Fumarate [periplasm] + 2 H+ [periplasm] => Fumarate [cytosol] + 2 H+ [cytosol] | several | - | WP_008584458.1 | -
G3PGabcpp: Sn-glycerol-3-phosphoglycerol transport via ABC system (periplasm) | ATP [cytosol] + H2O [cytosol] + Glycerophosphoglycerol [periplasm] => ADP [cytosol] + Glycerophosphoglycerol [cytosol] + H+ [cytosol] + Phosphate [cytosol] | several | - | - | -
GALCTNLt2pp: L-galactonate transport via proton symport (periplasm) | L-Galactonate [periplasm] + H+ [periplasm] => L-Galactonate [cytosol] + H+ [cytosol] | several | - | WP_025298683.1 | -
GALt2pp: D-galactose transport in via proton symport (periplasm) | D-Galactose [periplasm] + H+ [periplasm] => D-Galactose [cytosol] + H+ [cytosol] | several | - | WP_008583357.1 | -
GALURt2rpp: D-galacturonate transport via proton symport, reversible (periplasm) | D-Galacturonate [periplasm] + H+ [periplasm] <=> D-Galacturonate [cytosol] + H+ [cytosol] | several | - | WP_008583317.1 or WP_008588110.1 | -
GLCNt2rpp: D-gluconate transport via proton symport, reversible (periplasm) | D-Gluconate [periplasm] + H+ [periplasm] <=> D-Gluconate [cytosol] + H+ [cytosol] | several | - | WP_008587269.1 or WP_008587572.1 | -
GLCt2pp: D-glucose transport in via proton symport (periplasm) | D-Glucose [periplasm] + H+ [periplasm] => D-Glucose [cytosol] + H+ [cytosol] | several | - | WP_008582484.1 or WP_008583357.1 | -
GLCURt2rpp: D-glucuronate transport via proton symport, reversible (periplasm) | D-Glucuronate [periplasm] + H+ [periplasm] <=> D-Glucuronate [cytosol] + H+ [cytosol] | several | - | WP_008583317.1 or WP_008588110.1 | -
GLUt2rpp: L-glutamate transport via proton symport, reversible (periplasm) | L-Glutamate [periplasm] + H+ [periplasm] <=> L-Glutamate [cytosol] + H+ [cytosol] | several | - | WP_025298690.1 | -
GLYC3Pabcpp: Sn-Glycerol 3-phosphate transport via ABC system (periplasm) | ATP [cytosol] + H2O [cytosol] + Glycerol 3-phosphate [periplasm] => ADP [cytosol] + Glycerol 3-phosphate [cytosol] + H+ [cytosol] + Phosphate [cytosol] | several | 3.6.3.20 | - | -
GLYCtpp: Glycerol transport via channel (periplasm) | Glycerol [cytosol] <=> Glycerol [periplasm] | several | - | none (spontaneous) | -
GSNt2pp: Guanosine transport in via proton symport (periplasm) | Guanosine [periplasm] + H+ [periplasm] => Guanosine [cytosol] + H+ [cytosol] | several | - | WP_025298565.1 | -
GUAtpp: Guanine transport via diffusion (periplasm) | Guanine [periplasm] <=> Guanine [cytosol] | several | - | - | -
H2Otpp: H2O transport via diffusion (periplasm) | H2O [periplasm] <=> H2O [cytosol] | several | - | WP_008584973.1 (can also be spontaneous) | -
H2tpp: Hydrogen transport diffusion (periplasm) | H2 [periplasm] <=> H2 [cytosol] | several | - | none (spontaneous) | -
HYXNtpp: Hypoxanthine transport (periplasm) | Hypoxanthine [periplasm] <=> Hypoxanthine [cytosol] | several | - | - | -
IDONt2rpp: L-idonate transport via proton symport, reversible (periplasm) | H+ [periplasm] + L-Idonate [periplasm] <=> H+ [cytosol] + L-Idonate [cytosol] | several | 3.6.3 | WP_008587269.1 | -
ILEt2rpp: L-isoleucine reversible transport via proton symport (periplasm) | H+ [periplasm] + L-Isoleucine [periplasm] <=> H+ [cytosol] + L-Isoleucine [cytosol] | several | - | - | -
INSt2pp: Inosine transport in via proton symport (periplasm) | H+ [periplasm] + Inosine [periplasm] <=> H+ [cytosol] + Inosine [cytosol] | several | - | WP_025298565.1 | -
K2L4Aabcpp: KDO(2)-lipid IV A transport via ABC system (periplasm) | ATP [cytosol] + H2O [cytosol] + KDO(2)-lipid IV(A) [cytosol] => ADP [cytosol] + H+ [cytosol] + Phosphate [cytosol] + KDO(2)-lipid IV(A) [periplasm] | several | - | WP_008585583.1 or WP_008586459.1 | -
LCTSt3ipp: Lactose transport via proton aniport (periplasm) | Lactose [cytosol] + H+ [periplasm] => H+ [cytosol] + Lactose [periplasm] | several | - | WP_008586175.1 | -
LEUt2rpp: L-leucine reversible transport via proton symport (periplasm) | H+ [periplasm] + L-Leucine [periplasm] <=> H+ [cytosol] + L-Leucine [cytosol] | several | - | - | -
LYXt2pp: L-Lyxose transport via proton symport (periplasm) | H+ [periplasm] + L-Lyxose [periplasm] => H+ [cytosol] + L-Lyxose [cytosol] | several | - | WP_008582573.1 | -
MALDt2_2pp: D-Malate transport via proton symport (2 H) (periplasm) | 2 H+ [periplasm] + D-Malate [periplasm] => 2 H+ [cytosol] + D-Malate [cytosol] | several | - | WP_008584458.1 | -
MALt2_2pp: Malate transport via proton symport (2 H) (periplasm) | 2 H+ [periplasm] + L-Malate [periplasm] => 2 H+ [cytosol] + L-Malate [cytosol] | several | - | WP_008584458.1 | -
MEOHtrpp: Methanol reversible transport via diffusion (periplasm) | Methanol [periplasm] <=> Methanol [cytosol] | several | - | none (spontaneous) | -
NH4t4pp: Ammonium transport out via K+ antiport (periplasm) | Potassium [cytosol] + Ammonium [periplasm] => Ammonium [cytosol] + Potassium [periplasm] | several | - | WP_025298827.1 | -
OAAt2_2pp: Oxaloacetate transport via proton symport 2 H  periplasm | 2 H+ [periplasm] + Oxaloacetate [periplasm] => 2 H+ [cytosol] + Oxaloacetate [cytosol] | several | - | WP_008584458.1 | -
OROTt2_2pp: Orotate transport via proton symport (2 H) (periplasm) | 2 H+ [periplasm] + Orotate [periplasm] => 2 H+ [cytosol] + Orotate [cytosol] | several | - | WP_008584458.1 | -
OXFOt4pp: Oxalate:Formate antiporter (periplasm) | Formate [cytosol] + Oxalate [periplasm] <=> Oxalate [cytosol] + Formate [periplasm] | several | - | - | -
PA120abcpp: Phosphatidate transport via ABC system (n-C12:0, periplasm) | ATP [cytosol] + H2O [cytosol] + 1,2-didodecanoyl-sn-glycerol 3-phosphate [cytosol] => ADP [cytosol] + H+ [cytosol] + Phosphate [cytosol] + 1,2-didodecanoyl-sn-glycerol 3-phosphate [periplasm] | several | - | WP_008585583.1 or WP_008586459.1 | -
PA140abcpp: Phosphatidate transport via ABC system (n-C14:0, periplasm) | ATP [cytosol] + H2O [cytosol] + 1,2-ditetradecanoyl-sn-glycerol 3-phosphate [cytosol] => ADP [cytosol] + H+ [cytosol] + Phosphate [cytosol] + 1,2-ditetradecanoyl-sn-glycerol 3-phosphate [periplasm] | several | - | WP_008585583.1 or WP_008586459.1 | -
PA141abcpp: Phosphatidate transport via ABC system (n-C14:1, periplasm) | ATP [cytosol] + H2O [cytosol] + 1,2-ditetradec-7-enoyl-sn-glycerol 3-phosphate [cytosol] => ADP [cytosol] + H+ [cytosol] + Phosphate [cytosol] + 1,2-ditetradec-7-enoyl-sn-glycerol 3-phosphate [periplasm] | several | - | WP_008585583.1 or WP_008586459.1 | -
PA160abcpp: Phosphatidate transport via ABC system (n-C16:0, periplasm) | ATP [cytosol] + H2O [cytosol] + 1,2-dihexadecanoyl-sn-glycerol 3-phosphate [cytosol] => ADP [cytosol] + H+ [cytosol] + Phosphate [cytosol] + 1,2-dihexadecanoyl-sn-glycerol 3-phosphate [periplasm] | several | - | WP_008585583.1 or WP_008586459.1 | -
PA161abcpp: Phosphatidate transport via ABC system (n-C16:1, periplasm) | ATP [cytosol] + H2O [cytosol] + 1,2-dihexadec-9-enoyl-sn-glycerol 3-phosphate [cytosol] => ADP [cytosol] + H+ [cytosol] + Phosphate [cytosol] + 1,2-dihexadec-9-enoyl-sn-glycerol 3-phosphate [periplasm] | several | - | WP_008585583.1 or WP_008586459.1 | -
PA180abcpp: Phosphatidate transport via ABC system (n-C18:0, periplasm) | ATP [cytosol] + H2O [cytosol] + 1,2-dioctadecanoyl-sn-glycerol 3-phosphate [cytosol] => ADP [cytosol] + H+ [cytosol] + Phosphate [cytosol] + 1,2-dioctadecanoyl-sn-glycerol 3-phosphate [periplasm] | several | - | WP_008585583.1 or WP_008586459.1 | -
PA181abcpp: Phosphatidate transport via ABC system (n-C18:1, periplasm) | ATP [cytosol] + H2O [cytosol] + 1,2-dioctadec-11-enoyl-sn-glycerol 3-phosphate [cytosol] => ADP [cytosol] + H+ [cytosol] + Phosphate [cytosol] + 1,2-dioctadec-11-enoyl-sn-glycerol 3-phosphate [periplasm] | several | - | WP_008585583.1 or WP_008586459.1 | -
PACt3: Phenylacetic acid transport via sodium symport MSF | Sodium [periplasm] + Phenylacetic acid [periplasm] <=> Sodium [cytosol] + Phenylacetic acid [cytosol] | several | - | - | -
PE120abcpp: Phosphatidylethanolamine transport via ABC system (n-C12:0, periplasm) | ATP [cytosol] + H2O [cytosol] + Phosphatidylethanolamine (didodecanoyl, n-C12:0) [cytosol] => ADP [cytosol] + H+ [cytosol] + Phosphate [cytosol] + Phosphatidylethanolamine (didodecanoyl, n-C12:0) [periplasm] | several | - | WP_008585583.1 or WP_008586459.1 | -
PE140abcpp: Phosphatidylethanolamine transport via ABC system (n-C14:0, periplasm) | ATP [cytosol] + H2O [cytosol] + Phosphatidylethanolamine (ditetradecanoyl, n-C14:0) [cytosol] => ADP [cytosol] + H+ [cytosol] + Phosphate [cytosol] + Phosphatidylethanolamine (ditetradecanoyl, n-C14:0) [periplasm] | several | - | WP_008585583.1 or WP_008586459.1 | -
PE160abcpp: Phosphatidylethanolamine transport via ABC system (n-C16:0, periplasm) | ATP [cytosol] + H2O [cytosol] + Phosphatidylethanolamine (dihexadecanoyl, n-C16:0) [cytosol] => ADP [cytosol] + H+ [cytosol] + Phosphate [cytosol] + Phosphatidylethanolamine (dihexadecanoyl, n-C16:0) [periplasm] | several | - | WP_008585583.1 or WP_008586459.1 | -
PE161abcpp: Phosphatidylethanolamine transport via ABC system (n-C16:1, periplasm) | ATP [cytosol] + H2O [cytosol] + Phosphatidylethanolamine (dihexadec-9enoyl, n-C16:1) [cytosol] => ADP [cytosol] + H+ [cytosol] + Phosphate [cytosol] + Phosphatidylethanolamine (dihexadec-9enoyl, n-C16:1) [periplasm] | several | - | WP_008585583.1 or WP_008586459.1 | -
PE180abcpp: Phosphatidylethanolamine transport via ABC system (n-C18:0, periplasm) | ATP [cytosol] + H2O [cytosol] + Phosphatidylethanolamine (dioctadecanoyl, n-C18:0) [cytosol] => ADP [cytosol] + H+ [cytosol] + Phosphate [cytosol] + Phosphatidylethanolamine (dioctadecanoyl, n-C18:0) [periplasm] | several | - | WP_008585583.1 or WP_008586459.1 | -
PE181abcpp: Phosphatidylethanolamine transport via ABC system (n-C18:1, periplasm) | ATP [cytosol] + H2O [cytosol] + Phosphatidylethanolamine (dioctadec-11-enoyl, n-C18:1) [cytosol] => ADP [cytosol] + H+ [cytosol] + Phosphate [cytosol] + Phosphatidylethanolamine (dioctadec-11-enoyl, n-C18:1) [periplasm] | several | - | WP_008585583.1 or WP_008586459.1 | -
PG120abcpp: Phosphatidylglycerol transport via ABC system (n-C12:0, periplasm) | ATP [cytosol] + H2O [cytosol] + Phosphatidylglycerol (didodecanoyl, n-C12:0) [cytosol] => ADP [cytosol] + H+ [cytosol] + Phosphate [cytosol] + Phosphatidylglycerol (didodecanoyl, n-C12:0) [periplasm] | several | - | WP_008585583.1 or WP_008586459.1 | -
PG140abcpp: Phosphatidylglycerol transport via ABC system (n-C14:0, periplasm) | ATP [cytosol] + H2O [cytosol] + Phosphatidylglycerol (ditetradecanoyl, n-C14:0) [cytosol] => ADP [cytosol] + H+ [cytosol] + Phosphate [cytosol] + Phosphatidylglycerol (ditetradecanoyl, n-C14:0) [periplasm] | several | - | WP_008585583.1 or WP_008586459.1 | -
PG141abcpp: Phosphatidylglycerol transport via ABC system (n-C14:1, periplasm) | ATP [cytosol] + H2O [cytosol] + Phosphatidylglycerol (ditetradec-7-enoyl, n-C14:1) [cytosol] => ADP [cytosol] + H+ [cytosol] + Phosphate [cytosol] + Phosphatidylglycerol (ditetradec-7-enoyl, n-C14:1) [periplasm] | several | - | WP_008585583.1 or WP_008586459.1 | -
PG160abcpp: Phosphatidylglycerol transport via ABC system (n-C16:0, periplasm) | ATP [cytosol] + H2O [cytosol] + Phosphatidylglycerol (dihexadecanoyl, n-C16:0) [cytosol] => ADP [cytosol] + H+ [cytosol] + Phosphate [cytosol] + Phosphatidylglycerol (dihexadecanoyl, n-C16:0) [periplasm] | several | - | WP_008585583.1 or WP_008586459.1 | -
PG161abcpp: Phosphatidylglycerol transport via ABC system (n-C16:1, periplasm) | ATP [cytosol] + H2O [cytosol] + Phosphatidylglycerol (dihexadec-9-enoyl, n-C16:1) [cytosol] => ADP [cytosol] + H+ [cytosol] + Phosphate [cytosol] + Phosphatidylglycerol (dihexadec-9-enoyl, n-C16:1) [periplasm] | several | - | WP_008585583.1 or WP_008586459.1 | -
PG180abcpp: Phosphatidylglycerol transport via ABC system (n-C18:0, periplasm) | ATP [cytosol] + H2O [cytosol] + Phosphatidylglycerol (dioctadecanoyl, n-C18:0) [cytosol] => ADP [cytosol] + H+ [cytosol] + Phosphate [cytosol] + Phosphatidylglycerol (dioctadecanoyl, n-C18:0) [periplasm] | several | - | WP_008585583.1 or WP_008586459.1 | -
PG181abcpp: Phosphatidylglycerol transport via ABC system (n-C18:1, periplasm) | ATP [cytosol] + H2O [cytosol] + Phosphatidylglycerol (dioctadec-11-enoyl, n-C18:1) [cytosol] => ADP [cytosol] + H+ [cytosol] + Phosphate [cytosol] + Phosphatidylglycerol (dioctadec-11-enoyl, n-C18:1) [periplasm] | several | - | WP_008585583.1 or WP_008586459.1 | -
PGP141abcpp: Phosphatidylglycerophosphate transport via ABC system (n-C14:1, periplasm) | ATP [cytosol] + H2O [cytosol] + Phosphatidylglycerophosphate (ditetradec-7-enoyl, n-C14:1) [cytosol] => ADP [cytosol] + H+ [cytosol] + Phosphate [cytosol] + Phosphatidylglycerophosphate (ditetradec-7-enoyl, n-C14:1) [periplasm] | several | - | WP_008585583.1 or WP_008586459.1 | -
PHEMEabcpp: Protoheme transport via ABC system (periplasm) | ATP [cytosol] + H2O [cytosol] + Protoheme [cytosol] => ADP [cytosol] + H+ [cytosol] + Phosphate [cytosol] + Protoheme [periplasm] | several | 3.6.3.41 | WP_008583732.1 and WP_008584878.1 and WP_008585070.1 | -
PPA_1pp: Inorganic diphosphatase (one proton translocation) (periplasm) | H2O [cytosol] + Diphosphate [cytosol] => 2 Phosphate [cytosol] + H+ [periplasm] | several | 3.6.1.1 | WP_008585000.1 | -
PPAt2pp: H+/Propionate symporter (periplasm) | H+ [periplasm] + Propionate (n-C3:0) [periplasm] => H+ [cytosol] + Propionate (n-C3:0) [cytosol] | several | - | - | -
PPOHt2pp: Propanol transport in via proton symport (periplasm) | H+ [periplasm] + 1-Propanol [periplasm] => H+ [cytosol] + 1-Propanol [cytosol] | several | - | - | -
PROt2rpp: L-proline reversible transport via proton symport (periplasm) | H+ [periplasm] + L-Proline [periplasm] <=> H+ [cytosol] + L-Proline [cytosol] | several | - | WP_008584117.1 | -
PTRCt2pp: Putrescine transport in via proton symport | H+ [periplasm] + Putrescine [periplasm] => H+ [cytosol] + Putrescine [cytosol] | several | - | WP_008587003.1 | -
PYRt2rpp: Pyruvate reversible transport via proton symport (periplasm) | H+ [periplasm] + Pyruvate [periplasm] <=> H+ [cytosol] + Pyruvate [cytosol] | several | - | - | -
RIBabcpp: D-ribose transport via ABC system (periplasm) | ATP [cytosol] + H2O [cytosol] + D-Ribose [periplasm] => ADP [cytosol] + H+ [cytosol] + Phosphate [cytosol] + D-Ribose [cytosol] | several | 3.6.3.17 | WP_008581913.1 | -
RMNtpp: L-rhamnose transport via proton symport (periplasm) | H+ [periplasm] + L-Rhamnose [periplasm] => H+ [cytosol] + L-Rhamnose [cytosol] | several | - | WP_008582573.1 | -
SKMt2pp: Shikimate transport in via proton symport (periplasm) | H+ [periplasm] + Shikimate [periplasm] => H+ [cytosol] + Shikimate [cytosol] | several | - | WP_008584117.1 | -
TARTRDtpp: D Tartrate facilitated transport periplasm | D-tartrate [periplasm] <=> D-tartrate [cytosol] | several | - | - | -
THMDt2pp: Thymidine transport in via proton symport (periplasm) | H+ [periplasm] + Thymidine [periplasm] <=> H+ [cytosol] + Thymidine [cytosol] | several | - | WP_025298565.1 | -
TOLtpp: Toluene transport via diffusion | Toluene [periplasm] <=> Toluene [cytosol] | several | - | - | -
UREAtpp: Urea transport via facilitate diffusion (periplasm) | Urea [periplasm] <=> Urea [cytosol] | several | - | WP_008583930.1 | -
URIt2pp: Uridine transport in via proton symport (periplasm) | H+ [periplasm] + Uridine [periplasm] <=> H+ [cytosol] + Uridine [cytosol] | several | - | WP_025298565.1 | -
VALt2rpp: L-valine reversible transport via proton symport (periplasm) | H+ [periplasm] + L-Valine [periplasm] <=> H+ [cytosol] + L-Valine [cytosol] | several | - | - | -
XTSNt2rpp: Xanthosine transport via proton symport (periplasm) | H+ [periplasm] + Xanthosine [periplasm] <=> H+ [cytosol] + Xanthosine [cytosol] | several | - | WP_025298565.1 | -
XYLt2pp: D-xylose transport in via proton symport (periplasm) | H+ [periplasm] + D-Xylose [periplasm] => H+ [cytosol] + D-Xylose [cytosol] | several | - | WP_008582484.1 | -
ARBt2rpp: L-arabinose transport via proton symport (periplasm) | L-Arabinose [periplasm] + H+ [periplasm] <=> L-Arabinose [cytosol] + H+ [cytosol] | several | - | - | -
ARBt3ipp: L-arabinose transport via proton antiport (periplasm) | L-Arabinose [cytosol] + H+ [periplasm] => H+ [cytosol] + L-Arabinose [periplasm] | several | - | WP_008586175.1 | -
INDOLEt2pp: Indole transport via proton symport, irreversible (periplasm) | H+ [cytosol] + Indole [cytosol] => H+ [periplasm] + Indole [periplasm] | several | - | WP_008581881.1 or (WP_008581882.1 and WP_008585472.1) or (WP_008584080.1 and WP_008584081.1) or (WP_008582229.1 and WP_008584080.1 and WP_008584081.1) or (WP_008582229.1 and WP_008584081.1 and WP_008586124.1) | -
INDOLEt2rpp: Indole transport via proton symport, reversible (periplasm) | H+ [periplasm] + Indole [periplasm] <=> H+ [cytosol] + Indole [cytosol] | several | - | - | -
MELIBt2pp: Melibiose transport in via symport (periplasm) | H+ [periplasm] + Melibiose [periplasm] => H+ [cytosol] + Melibiose [cytosol] | several | - | - | -
MELIBt3ipp: Melibiose transport in via antiport (periplasm) | Melibiose [cytosol] + H+ [periplasm] => H+ [cytosol] + Melibiose [periplasm] | several | - | WP_008586175.1 | -
SUCCt2_2pp: Succinate transport via proton symport (2 H) (periplasm) | 2 H+ [periplasm] + Succinate [periplasm] => 2 H+ [cytosol] + Succinate [cytosol] | several | - | WP_008584458.1 | -
SUCCt3pp: Succinate transport out via proton antiport (periplasm) | Succinate [cytosol] + H+ [periplasm] => H+ [cytosol] + Succinate [periplasm] | several | - | - | -